Organism: Ostreococcus lucimarinus. PlantSEED functional roles with their genes and reactions; genes were assigned by protein similarity to curated Arabidopsis enzymes.

1,4-alpha-glucan phosphorylase (EC 2.4.1.1)
  genes: 25192, 44172, 14998
  Phosphate => Glucose-1-phosphate
Phosphoglucomutase (EC 5.4.2.2)
  genes: 42958
  Glucose-1-phosphate <=> alpha-D-Glucose 6-phosphate
Beta-amylase (EC 3.2.1.2)
  genes: 14648, 2142
  H2O + CPD-13198 <=> Maltose + Amylopectin
  H2O => Maltose
  H2O => alpha-Maltose
  H2O + CPD-13198 <=> Maltose + Branched-Unphos-Amylopectin-Tails
Starch, water dikinase (EC 2.7.9.4)
  genes: 50201, 88951
  H2O + ATP + Starch <=> Phosphate + AMP + 6-Phosphogluco-Amylopectins
Phosphoglucan, water dikinase (EC 2.7.9.5)
  genes: 89893, 32991, 87084
  H2O + ATP + 6-Phosphogluco-Amylopectins <=> Phosphate + AMP + 6-Phosphoglc-3-Phosphoglc-Amylopectins
4-alpha-glucanotransferase (amylomaltase) (EC 2.4.1.25)
  genes: 44388, 44779
  alpha-D-Glucose + Long-linear-glucans <=> 2 Short-glucans
  D-Glucose => Amylotriose
Alpha-amylase (EC 3.2.1.1)
  genes: 36075, 46693
  H2O + Long-linear-glucans <=> Short-glucans
  H2O + Starch <=> Large-branched-glucans
Starch debranching enzyme, pullulanase (EC 3.2.1.142)
  genes: 39745
  H2O + Large-branched-glucans <=> Long-linear-glucans
Starch debranching enzyme, isoamylase (EC 3.2.1.68)
  genes: 43578, 19757
  H2O + Branched-Unphos-Amylopectin-Tails <=> Amylopectin + Linear-Malto-Oligosaccharides

PlantSEED subsystem: Starch degradation.
Class: Carbohydrates
MetaCyc pathways covered: starch degradation II